Receptor: C1QBP
Organism: Canis lupus familiaris

Ligands in cell-cell communication lists:
VTN: listed by ConnectomeDB2025; inferred from the human pair; PMID 8900153